UDP-D-apiose biosynthesis

Organism: Lactuca sativa
Source: Plant Reactome R-LSA-5654894; GO: UDP-D-apiose biosynthetic process (GO:0033352)

Inferred computationally, by protein orthology, from the curated rice pathway; names of forms and residue numbers follow that pathway's proteins.

Part of: Carbohydrate metabolism

Steps:

Step 1. UDP-?-D-glucuronate [cytosol]->UDP-alpha-D-apiose [cytosol]
Inputs: UDP-?-D-glucuronate + H+
Outputs: UDP-alpha-D-apiose + CO2
Compartment: cytosol
Catalyst: Homologues of UDP-D-apiose/UDP-D-xylose synthase (LOC_Os01g73790), catalytic activity
Where:
  UDP-?-D-glucuronate = UDP-alpha-D-glucuronate(3-)
  Homologues of UDP-D-apiose/UDP-D-xylose synthase (LOC_Os01g73790) = any of gene-LSAT_1X61880, gene-LSAT_9X81181, gene-LSAT_8X14120, gene-LSAT_6X42821, gene-LSAT_2X96761, gene-LSAT_5X34360

Participating genes (6): gene-LSAT_1X61880, gene-LSAT_2X96761, gene-LSAT_5X34360, gene-LSAT_6X42821, gene-LSAT_8X14120, gene-LSAT_9X81181